L-arginine degradation via AST pathway in Vibrio alginolyticus NBRC 15630 = ATCC 17749

Class: Amino-acid degradation. Proteins placed by automatic annotation (unreviewed entries).

Sub-pathway: L-glutamate and succinate from L-arginine
Step 4 of 5: succinylglutamate-semialdehyde dehydrogenase (EC 1.2.1.71). Genes: astD (N646_1887, A0A2I3CBP5)
  N-succinyl-L-glutamate 5-semialdehyde + NAD(+) + H2O = N-succinyl-L-glutamate + NADH + 2 H(+) [RHEA:10812]
Step 5 of 5: succinylglutamate desuccinylase (EC 3.5.1.96). Genes: astE (N646_0348, A0A2I3BZQ5)
  N-succinyl-L-glutamate + H2O = L-glutamate + succinate [RHEA:15169]
